Photosynthesis > photophosphorylation > photosystem II > PS-II complex > oxygen-evolving center (OEC) extrinsic components > component OEC23/PsbP
Marchantia polymorpha, MapMan bin assignment (PLAZA 5.0)

Identifier: 1.1.1.2.2.2
Parent bin: Photosynthesis > photophosphorylation > photosystem II > PS-II complex > oxygen-evolving center (OEC) extrinsic components

Genes assigned to this bin (3):
- Mapoly0058s0006
- Mapoly0058s0007
- Mapoly0094s0007
